MapMan bin: secondary metabolism > isoprenoids > tocopherol biosynthesis > hydroxyphenylpyruvate dioxygenase;amino acid metabolism > degradation
Species: Chlamydomonas reinhardtii
Database: MapMan bin assignment (MapMan 3, JGI v5.5)
Parent bin: secondary metabolism > isoprenoids > tocopherol biosynthesis > hydroxyphenylpyruvate dioxygenase;amino acid metabolism
Child terms with annotated genes: secondary metabolism > isoprenoids > tocopherol biosynthesis > hydroxyphenylpyruvate dioxygenase;amino acid metabolism > degradation > aromatic aa (2)

secondary metabolism > isoprenoids > tocopherol biosynthesis > hydroxyphenylpyruvate dioxygenase;amino acid metabolism > degradation > aromatic aa (2):
- CHLRE_09g399030v5 (uncharacterized protein)
- CHLRE_09g398993v5 (uncharacterized protein)
